Organism: Mus musculus (translated from human by orthology)

Regulation collected from pathway and interaction resources:
- Signalling regulators without a cited paper, each activates [this gene product]: Eif1, Eif1a, Eif1ax, Eif2s2, Eif5, Eif5b, Eif6, Rps6kb1 [Wang]
- Foxp3 (Forkhead box protein P3) regulates transcription of [this gene product] [HTRIdb; PMID 20554955]
- Binding partners, no direction known: Eef1g [HPRD, SPIKE; PMID 16169070]; Eif2s1 [HINT, Wang; PMID 35489072]; Krtap4-2 [HPRD, SPIKE; PMID 16189514, 16713569]; Krtap4-24 [HPRD, SPIKE; PMID 16189514, 16713569]; Krtap4-25 [HPRD, SPIKE; PMID 16189514, 16713569]; Krtap4-7 [HPRD, SPIKE; PMID 16189514, 16713569]; Rpl19 [HINT, Wang; PMID 33961781, 35271311]; Rps11 [HINT, Wang; PMID 20951136, 35271311]; Rps14 [HINT, Wang; PMID 20951136, 23636399, 25901680, 25957688, 27665925, 28723557, 28732596, 29143818, 29401259, 29875412, 31080011, 31160784, 32268098, 32680882, 32687489, 32744497, 32883864, 32908316, 32995777, 33009412, 33208940, 33289941, 33908345, 35489072, 35732735, 36259929, 37020024, 37733586, 37802027, 37992713, 38227611, 38287194]; Rps26 [HINT, Wang; PMID 23636399, 25901680, 25957688, 26155016, 27665925, 28723557, 28732596, 29143818, 29875412, 31080011, 31160784, 32268098, 32680882, 32687489, 32744497, 32883864, 32908316, 32995777, 33009412, 33208940, 33289941, 33908345, 35489072, 35732735, 36259929, 36951107, 37020024, 37733586, 37802027, 37992713, 38227611, 38287194, 38641729]; Rps5 [HINT, Wang; PMID 23636399, 25901680, 25957688, 26155016, 27665925, 28723557, 28732596, 29143818, 29401259, 29875412, 31080011, 31160784, 32268098, 32680882, 32687489, 32744497, 32883864, 32908316, 32995777, 33009412, 33208940, 33289941, 33908345, 34516797, 35489072, 35732735, 36259929, 36321656, 36951107, 37020024, 37733586, 37802027, 37992713, 38227611, 38287194, 38641729]

Target: Rps28
Identifier: P62858
Protein name: Small ribosomal subunit protein eS28